Gallimonas_merdigallinarum_corn_gapFilled_adapted (ParkinsonLab/Chicken_microbiome): L-glutamine biosynthesis I
Organism: Candidatus Gallimonas merdigallinarum
3 reactions and 1 gene.

1. L-Glutamate:ammonia ligase (ADP-forming) (rxn00187_c0), EC 6.3.1.2
   ATP + NH3 + L-Glutamate → H+ + ADP + Phosphate + L-Glutamine  (cytosol)
   Genes: k141_974_7868_5802
   KEGG R00253; MetaNetX MNXR100024

2. glutamine synthetase, putative (rxn31278_c0), EC 6.3.1.2
   ATP + NH3 + Undecaprenyl-diphospho-N-acetylmuramoyl-(N-acetylglucosamine)-L-alanyl-D-glutamyl-L-lysyl-D-alanyl-D-alanine → H+ + ADP + Phosphate + Undecaprenyl-diphospho-N-acetylmuramoyl-(N-acetylglucosamine)-L-alanyl-D-glutaminyl-L-lysyl-D-alanyl-D-alanine  (cytosol)
   Genes: k141_974_7868_5802

3. glutamine synthetase, putative (rxn31279_c0), EC 6.3.1.2
   ATP + NH3 + Undecaprenyl-diphospho-N-acetylmuramoyl--N-acetylglucosamine-L-ala-D-glu-meso-2-6-diaminopimeloyl-D-ala-D-ala → H+ + ADP + Phosphate + Undecaprenyl-diphospho-N-acetylmuramoyl-(N-acetylglucosamine)-L-alanyl-D-glutaminyl-meso-2,6-diaminopimeloyl-D-alanyl-D-alanine  (cytosol)
   Genes: k141_974_7868_5802